Glycolysis/gluconeogenesis in Blautia hydrogenotrophica ERR1022315
Subsystem of AGORA2 Blautia hydrogenotrophica ERR1022315, a genome-scale metabolic model of Blautia hydrogenotrophica ERR1022315, version 2.01. It holds 33 reactions and 51 genes.

1. 6-phospho-beta-glucosidase (6PHBG), EC 3.2.1.86
   H2O + Salicin 6-phosphate → 2-(Hydroxymethyl)phenol + D-Glucose 6-phosphate  (cytosol)
   Genes: ERR1022315.contigs.RAST.CDS.2058

2. alpha-D-Glucose 6-phosphate ketol-isomerase (G6PI), EC 5.3.1.9
   D-Glucose 6-phosphate ⇌ beta-D-glucose 6-phosphate  (cytosol)
   Genes: ERR1022315.contigs.RAST.CDS.909

3. beta-D-Glucose 6-phosphate ketol-isomerase (G6PI3), EC 5.3.1.9
   beta-D-glucose 6-phosphate ⇌ D-Fructose 6-phosphate  (cytosol)
   Genes: ERR1022315.contigs.RAST.CDS.909

4. Phosphofructokinase (PFK), EC 2.7.1.11
   ATP + D-Fructose 6-phosphate → ADP + D-Fructose 1,6-bisphosphate + H+  (cytosol)
   Genes: ERR1022315.contigs.RAST.CDS.141 or ERR1022315.contigs.RAST.CDS.3230 or ERR1022315.contigs.RAST.CDS.1513 or ERR1022315.contigs.RAST.CDS.2719 or ERR1022315.contigs.RAST.CDS.395 or ERR1022315.contigs.RAST.CDS.1857

5. Fructose-Bisphosphate Aldolase (FBA), EC 4.1.2.13
   D-Fructose 1,6-bisphosphate ⇌ Dihydroxyacetone phosphate + Glyceraldehyde 3-phosphate  (cytosol)
   Genes: (ERR1022315.contigs.RAST.CDS.1512 or ERR1022315.contigs.RAST.CDS.2095 or ERR1022315.contigs.RAST.CDS.1510 or ERR1022315.contigs.RAST.CDS.142 or ERR1022315.contigs.RAST.CDS.2759) or ERR1022315.contigs.RAST.CDS.2371

6. Triose-Phosphate Isomerase (TPI), EC 5.3.1.1
   Dihydroxyacetone phosphate ⇌ Glyceraldehyde 3-phosphate  (cytosol)
   Genes: ERR1022315.contigs.RAST.CDS.1514 or ERR1022315.contigs.RAST.CDS.614

7. Glyceraldehyde-3-Phosphate Dehydrogenase (GAPD), EC 1.2.1.12, 1.2.1.59
   Glyceraldehyde 3-phosphate + NAD+ + phosphate ⇌ 3-Phospho-D-glyceroyl phosphate + H+ + NADH  (cytosol)
   Genes: ERR1022315.contigs.RAST.CDS.616

8. Acylphosphatase (ACYP), EC 3.6.1.7
   3-Phospho-D-glyceroyl phosphate + H2O → 3-Phospho-D-glycerate + H+ + phosphate  (cytosol)
   Genes: ERR1022315.contigs.RAST.CDS.3125

9. Phosphoglycerate Kinase (PGK), EC 2.7.2.3
   3-Phospho-D-glycerate + ATP ⇌ 3-Phospho-D-glyceroyl phosphate + ADP  (cytosol)
   Genes: ERR1022315.contigs.RAST.CDS.615

10. Phosphoglycerate Mutase (PGM), EC 5.4.2.1, 5.4.2.11, 5.4.2.12
   D-Glycerate 2-phosphate ⇌ 3-Phospho-D-glycerate  (cytosol)
   Genes: ERR1022315.contigs.RAST.CDS.608

11. Fructose-Bisphosphatase (FBP), EC 3.1.3.11
   D-Fructose 1,6-bisphosphate + H2O → D-Fructose 6-phosphate + phosphate  (cytosol)
   Genes: ERR1022315.contigs.RAST.CDS.3330

12. Glucose-6-Phosphate Isomerase (PGI), EC 5.3.1.9
   D-Glucose 6-phosphate ⇌ D-Fructose 6-phosphate  (cytosol)
   Genes: ERR1022315.contigs.RAST.CDS.909

13. phosphoglucomutase (PGMT2), EC 5.4.2.2
   beta D-Glucose 1-phosphate ⇌ beta-D-glucose 6-phosphate  (cytosol)
   Genes: ERR1022315.contigs.RAST.CDS.2112

14. Phosphoglucomutase (PGMT), EC 5.4.2.2, 5.4.2.5, 5.4.2.8
   D-Glucose 1-phosphate ⇌ D-Glucose 6-phosphate  (cytosol)

15. Salicin 6 phosphate glucohydrolase (6PHBG2), EC 3.2.1.86
   H2O + Salicin 6-phosphate → 2-(Hydroxymethyl)phenol + beta-D-glucose 6-phosphate  (cytosol)
   Genes: ERR1022315.contigs.RAST.CDS.2058

16. Arbutin 6-phosphate glucohydrolase (AB6PGH), EC 3.2.1.86
   Arbutin 6-phosphate + H2O → D-Glucose 6-phosphate + Hydroquinone  (cytosol)
   Genes: ERR1022315.contigs.RAST.CDS.2058

17. Arbutin 6-phosphate glucohydrolase (AB6PGH2), EC 3.2.1.86
   Arbutin 6-phosphate + H2O → beta-D-glucose 6-phosphate + Hydroquinone  (cytosol)
   Genes: ERR1022315.contigs.RAST.CDS.2058

18. alcohol dehydrogenase (ethanol) (ALCD2x), EC 1.1.1.1, 1.1.1.71
   Ethanol + NAD+ ⇌ Acetaldehyde + H+ + NADH  (cytosol)
   Genes: ERR1022315.contigs.RAST.CDS.3525 or ERR1022315.contigs.RAST.CDS.2265 or ERR1022315.contigs.RAST.CDS.2971 or ERR1022315.contigs.RAST.CDS.932 or ERR1022315.contigs.RAST.CDS.2780 or ERR1022315.contigs.RAST.CDS.299 or ERR1022315.contigs.RAST.CDS.2699 or ERR1022315.contigs.RAST.CDS.2840 or ERR1022315.contigs.RAST.CDS.2765 or ERR1022315.contigs.RAST.CDS.2967

19. Aldehyde Dehydrogenase (Acetaldehyde, NAD) (ALDD2x), EC 1.2.1.3, 1.2.1.5
   Acetaldehyde + H2O + NAD+ → Acetate + 2 H+ + NADH  (cytosol)
   Genes: ERR1022315.contigs.RAST.CDS.2105 or ERR1022315.contigs.RAST.CDS.3095

20. 6-phospho-beta-glucosidase (BGLA1), EC 3.2.1.86
   6-Phospho-beta-D-glucosyl-(1,4)-D-glucose + H2O → D-Glucose 6-phosphate + D-glucose  (cytosol)
   Genes: ERR1022315.contigs.RAST.CDS.2058

21. aldose 1-epimerase (glucose), reversible (GALM1r), EC 5.1.3.3
   beta D-glucose ⇌ D-glucose  (cytosol)
   Genes: ERR1022315.contigs.RAST.CDS.1984

22. Hexokinase (D-Glucose:ATP) (HEX1), EC 2.7.1.1, 2.7.1.2
   ATP + D-glucose → ADP + D-Glucose 6-phosphate + H+  (cytosol)
   Genes: ERR1022315.contigs.RAST.CDS.596

23. Enolase (ENO), EC 4.2.1.11
   D-Glycerate 2-phosphate ⇌ H2O + Phosphoenolpyruvate  (cytosol)
   Genes: ERR1022315.contigs.RAST.CDS.1170 or ERR1022315.contigs.RAST.CDS.955

24. Pyruvate Kinase (PYK), EC 2.7.1.40
   ADP + H+ + Phosphoenolpyruvate → ATP + Pyruvate  (cytosol)
   Genes: ERR1022315.contigs.RAST.CDS.3175

25. L-Lactate Dehydrogenase (LDH_L), EC 1.1.1.27
   L-lactate + NAD+ ⇌ H+ + NADH + Pyruvate  (cytosol)
   Genes: ERR1022315.contigs.RAST.CDS.1307

26. Pyruvate,phosphate dikinase. (PPDK), EC 2.7.9.1
   ATP + phosphate + Pyruvate → AMP + H+ + Phosphoenolpyruvate + Diphosphate  (cytosol)
   Genes: ERR1022315.contigs.RAST.CDS.3229

27. fructose-1-phosphate kinase (FRUK), EC 2.7.1.56
   ATP + D-Fructose 1-phosphate → ADP + D-Fructose 1,6-bisphosphate + H+  (cytosol)
   Genes: ERR1022315.contigs.RAST.CDS.423 and (ERR1022315.contigs.RAST.CDS.1037 or ERR1022315.contigs.RAST.CDS.148)

28. glucose-1-phosphate adenylyltransferase (GLGC), EC 2.7.7.27
   ATP + D-Glucose 1-phosphate + H+ → ADP alpha-D-glucoside(2-) + Diphosphate  (cytosol)
   Genes: ERR1022315.contigs.RAST.CDS.2418 and (ERR1022315.contigs.RAST.CDS.1873 or ERR1022315.contigs.RAST.CDS.2417 or ERR1022315.contigs.RAST.CDS.1874)

29. ATPD-glucose 6-phosphotransferase (HEXb), EC 2.7.1.1
   ATP + beta D-glucose → ADP + beta-D-glucose 6-phosphate + H+  (cytosol)
   Genes: ERR1022315.contigs.RAST.CDS.596

30. pyruvate dehydrogenase (dihydrolipoamide) reversible (PDHbr), EC 2.3.1.12
   S-Acetyldihydrolipoamide + CoA ⇌ Acetyl-CoA + dihydrolipoamide  (cytosol)
   Genes: ERR1022315.contigs.RAST.CDS.2689

31. pyruvate dehydrogenase (dihydrolipoamide dehydrogenase) (PDHc), EC 1.8.1.4
   dihydrolipoamide + NAD+ → H+ + lipoamide + NADH  (cytosol)
   Genes: ERR1022315.contigs.RAST.CDS.2712 or ERR1022315.contigs.RAST.CDS.2520

32. Phosphofructokinase (PFK_2), EC 2.7.1.11
   ATP + D-Tagatose 6-phosphate → ADP + H+ + D-Tagatose 1,6-biphosphate  (cytosol)
   Genes: (ERR1022315.contigs.RAST.CDS.423 and (ERR1022315.contigs.RAST.CDS.1037 or ERR1022315.contigs.RAST.CDS.148)) or (ERR1022315.contigs.RAST.CDS.395 or ERR1022315.contigs.RAST.CDS.1857 or ERR1022315.contigs.RAST.CDS.3230 or ERR1022315.contigs.RAST.CDS.141 or ERR1022315.contigs.RAST.CDS.1513 or ERR1022315.contigs.RAST.CDS.2719)

33. D-Glyceraldehyde:NAD+ Oxidoreductase Ec:1.2.1.3 (r0392)
   D-Glyceraldehyde + H2O + NAD+ ⇌ D-glycerate + 2 H+ + NADH  (cytosol)
   Genes: ERR1022315.contigs.RAST.CDS.3095 or ERR1022315.contigs.RAST.CDS.2105

Genes: ERR1022315.contigs.RAST.CDS.2058, ERR1022315.contigs.RAST.CDS.3125, ERR1022315.contigs.RAST.CDS.3525, ERR1022315.contigs.RAST.CDS.2265, ERR1022315.contigs.RAST.CDS.2971, ERR1022315.contigs.RAST.CDS.932, ERR1022315.contigs.RAST.CDS.2780, ERR1022315.contigs.RAST.CDS.299, ERR1022315.contigs.RAST.CDS.2699, ERR1022315.contigs.RAST.CDS.2840, ERR1022315.contigs.RAST.CDS.2765, ERR1022315.contigs.RAST.CDS.2967, ERR1022315.contigs.RAST.CDS.2105, ERR1022315.contigs.RAST.CDS.3095, ERR1022315.contigs.RAST.CDS.1170, ERR1022315.contigs.RAST.CDS.955, ERR1022315.contigs.RAST.CDS.1512, ERR1022315.contigs.RAST.CDS.2095, ERR1022315.contigs.RAST.CDS.1510, ERR1022315.contigs.RAST.CDS.142, ERR1022315.contigs.RAST.CDS.2759, ERR1022315.contigs.RAST.CDS.2371, ERR1022315.contigs.RAST.CDS.3330, ERR1022315.contigs.RAST.CDS.423, ERR1022315.contigs.RAST.CDS.1037, ERR1022315.contigs.RAST.CDS.148, ERR1022315.contigs.RAST.CDS.909, ERR1022315.contigs.RAST.CDS.1984, ERR1022315.contigs.RAST.CDS.616, ERR1022315.contigs.RAST.CDS.2418, ERR1022315.contigs.RAST.CDS.1873, ERR1022315.contigs.RAST.CDS.2417, ERR1022315.contigs.RAST.CDS.1874, ERR1022315.contigs.RAST.CDS.596, ERR1022315.contigs.RAST.CDS.1307, ERR1022315.contigs.RAST.CDS.2689, ERR1022315.contigs.RAST.CDS.2712, ERR1022315.contigs.RAST.CDS.2520, ERR1022315.contigs.RAST.CDS.141, ERR1022315.contigs.RAST.CDS.3230, ERR1022315.contigs.RAST.CDS.1513, ERR1022315.contigs.RAST.CDS.2719, ERR1022315.contigs.RAST.CDS.395, ERR1022315.contigs.RAST.CDS.1857, ERR1022315.contigs.RAST.CDS.615, ERR1022315.contigs.RAST.CDS.608, ERR1022315.contigs.RAST.CDS.2112, ERR1022315.contigs.RAST.CDS.3229, ERR1022315.contigs.RAST.CDS.3175, ERR1022315.contigs.RAST.CDS.1514, ERR1022315.contigs.RAST.CDS.614